A KEGG organism pathway
Organism: Monopterus albus (swamp eel) (Eukaryotes > Animals > Fishes > other Teleostei)
Derived from the reference map by orthology, which does not show that the pathway is active here.

Reaction sequence 1
1) Pantothenate => D-4'-Phosphopantothenate. ATP + Pantothenate <=> ADP + D-4'-Phosphopantothenate (R03018, EC 2.7.1.33). Catalysed by type II pantothenate kinase: 109961078, pank2 (109962472).
2) D-4'-Phosphopantothenate => (R)-4'-Phosphopantothenoyl-L-cysteine. ATP + D-4'-Phosphopantothenate + L-Cysteine <=> AMP + Diphosphate + (R)-4'-Phosphopantothenoyl-L-cysteine (R04230, EC 6.3.2.51). Catalysed by phosphopantothenate---cysteine ligase (ATP): ppcs (109959069).
3) (R)-4'-Phosphopantothenoyl-L-cysteine => Pantetheine 4'-phosphate. (R)-4'-Phosphopantothenoyl-L-cysteine <=> Pantetheine 4'-phosphate + CO2 (R03269, EC 4.1.1.36). Catalysed by phosphopantothenoylcysteine decarboxylase: ppcdc (109971236).
4) Pantetheine 4'-phosphate <=> Dephospho-CoA. ATP + Pantetheine 4'-phosphate <=> Diphosphate + Dephospho-CoA (R03035, EC 2.7.7.3). Catalysed by phosphopantetheine adenylyltransferase / dephospho-CoA kinase: coasy (109963087).
5) Dephospho-CoA => CoA. ATP + Dephospho-CoA <=> ADP + CoA (R00130, EC 2.7.1.24). Catalysed by dephospho-CoA kinase: dcakd (109963076); phosphopantetheine adenylyltransferase / dephospho-CoA kinase: coasy.

Reaction sequence 2
1) Uracil <=> 5,6-Dihydrouracil. 5,6-Dihydrouracil + NADP+ <=> Uracil + NADPH + H+ (R00978, EC 1.3.1.2). Catalysed by dihydropyrimidine dehydrogenase (NADP+): dpydb (109974739).
2) 5,6-Dihydrouracil => 3-Ureidopropionate. 5,6-Dihydrouracil + H2O <=> 3-Ureidopropionate (R02269, EC 3.5.2.2). Catalysed by dihydropyrimidinase: dpys (109966650).
3) 3-Ureidopropionate => beta-Alanine. 3-Ureidopropionate + H2O <=> beta-Alanine + CO2 + Ammonia (R00905, EC 3.5.1.6). Catalysed by beta-ureidopropionase: upb1 (109959703).
4) New starting compound: Thymine => (R)-5,6-Dihydrothymine. (R)-5,6-Dihydrothymine + NADP+ <=> Thymine + NADPH + H+ (R01415, EC 1.3.1.2). Catalysed by dihydropyrimidine dehydrogenase (NADP+): dpydb.
5) (R)-5,6-Dihydrothymine => (R)-3-Ureidoisobutyrate. (R)-5,6-Dihydrothymine + H2O <=> (R)-3-Ureidoisobutyrate (R03055, EC 3.5.2.2). Catalysed by dihydropyrimidinase: dpys.
6) (R)-3-Ureidoisobutyrate => (R)-3-Amino-2-methylpropanoate. (R)-3-Ureidoisobutyrate + H2O <=> (R)-3-Amino-2-methylpropanoate + CO2 + Ammonia (R04666, EC 3.5.1.6). Catalysed by beta-ureidopropionase: upb1.

Further reactions
* L-Valine <=> 3-Methyl-2-oxobutanoic acid. L-Valine + 2-Oxoglutarate <=> 3-Methyl-2-oxobutanoic acid + L-Glutamate (R01214, EC 2.6.1.42). Catalysed by branched-chain amino acid aminotransferase: bcat2 (109963195).
* L-Aspartate => beta-Alanine. L-Aspartate <=> beta-Alanine + CO2 (R00489, EC 4.1.1.11). Catalysed by sulfinoalanine decarboxylase / aspartate 1-decarboxylase: gadl1 (109963866), csad (109969848).
* 3-Aminopropanal => beta-Alanine. 3-Aminopropanal + NAD+ + H2O <=> beta-Alanine + NADH + H+ (R00904, EC 1.2.1.3). Catalysed by aldehyde dehydrogenase (NAD+): aldh16a1 (109953319), 109957383, aldh3a2b (109970445), aldh2 (109972058).
* Pantetheine 4'-phosphate <=> Dephospho-CoA. Dephospho-CoA + H2O <=> Pantetheine 4'-phosphate + AMP (R03036, EC 3.6.1.9). Catalysed by ectonucleotide pyrophosphatase/phosphodiesterase family member 1/3: enpp1 (109962286), 109973202.
* CoA + Apo-[acyl-carrier protein] => Acyl-carrier protein + Adenosine 3',5'-bisphosphate. CoA + Apo-[acyl-carrier protein] <=> Adenosine 3',5'-bisphosphate + Acyl-carrier protein (R01625, EC 2.7.8.-). Catalysed by 4'-phosphopantetheinyl transferase: aasdhppt (109971611).
* Pantetheine => Pantetheine 4'-phosphate. ATP + Pantetheine <=> ADP + Pantetheine 4'-phosphate (R02971, EC 2.7.1.33). Catalysed by type II pantothenate kinase: 109961078, pank2.
* N-((R)-Pantothenoyl)-L-cysteine => (R)-4'-Phosphopantothenoyl-L-cysteine. ATP + N-((R)-Pantothenoyl)-L-cysteine <=> ADP + (R)-4'-Phosphopantothenoyl-L-cysteine (R04391, EC 2.7.1.33). Catalysed by type II pantothenate kinase: 109961078, pank2.

This pathway is Pantothenate and CoA biosynthesis - Monopterus albus (swamp eel).
KEGG pathway malb00770
Class: Metabolism > Metabolism of cofactors and vitamins

Modules complete in this genome
* Pyrimidine degradation, uracil => beta-alanine, thymine => 3-aminoisobutanoate (M00046)
* Coenzyme A biosynthesis, pantothenate => CoA (M00120)
